One subsystem of EMBL GEMs Imhoffiella purpurea AK35, a genome-scale metabolic model of Imhoffiella purpurea AK35: 4 reactions and 6 genes.
The model file names no subsystems; reactions are grouped by the subsystem or pathway that their identifiers have in BiGG, VMH, KEGG or MetaCyc, so a group may be only a fragment of its pathway.

- Myo-Inositol + NAD+ => H+ + NADH + 2-Inosose in the cytosol. Inositol 2-dehydrogenase (EC 1.1.1.18), encoded by WP_043753581.1.
- CoA + Pyruvate + Ferredoxin (oxidized form 4:2) => Acetyl-CoA + CO2 + H+ + Ferredoxin (reduced form 4:2) in the cytosol. Pyruvate synthase, encoded by WP_043749337.1.
- ATP + Phosphate + Pyruvate => AMP + H+ + Phosphoenolpyruvate + Diphosphate in the cytosol. Pyruvate,phosphate dikinase. (EC 2.7.9.1), encoded by WP_043757755.1.
- CO2 + H2O + D-Ribulose 1,5-bisphosphate => 2 3-Phospho-D-glycerate + 2 H+ in the cytosol. Ribulose-bisphosphate carboxylase (EC 4.1.1.39), encoded by WP_043757516.1 or (WP_043756787.1 and WP_043756789.1).

Subsystem: Central Metabolism